1,6-anhydro-N-acetylmuramate degradation in Flavobacterium salmonis

Class: Amino-sugar metabolism. Proteins placed by automatic annotation (unreviewed entries).

Member: anhydro-N-acetylmuramic acid kinase (EC 2.7.1.170). Genes: anmK (FLAT13_02964, A0A6V6Z2Z0)
  1,6-anhydro-N-acetyl-beta-muramate + ATP + H2O = N-acetyl-D-muramate 6-phosphate + ADP + H(+) [RHEA:24952]
